Isoprenoid biosynthesis in Delftia acidovorans SPH-1

Genome GCF_000018665.1 (Betaproteobacteria); 13 of 18 orthologous groups present.

- GlpA, Glycerol-3-phosphate dehydrogenase (COG0578; EC 1.1.5.3): DACI_RS05235 (WP_012202963.1, 529 aa), DACI_RS05680 (WP_012203051.1, 560 aa)
  a quinone + sn-glycerol 3-phosphate = dihydroxyacetone phosphate + a quinol
- GpsA, Glycerol-3-phosphate dehydrogenase (COG0240; EC 1.1.1.94): DACI_RS09045 (WP_012203744.1, 336 aa)
  (1) sn-glycerol 3-phosphate + NAD(+) = dihydroxyacetone phosphate + NADH + H(+). (2) sn-glycerol 3-phosphate + NADP(+) = dihydroxyacetone phosphate + NADPH + H(+)
- DAK1, Dihydroxyacetone kinase (COG2376; EC 2.7.1.29;EC 2.7.1.121): DACI_RS23065 (WP_012206384.1, 598 aa)
  dihydroxyacetone + ATP = dihydroxyacetone phosphate + ADP + H(+); dihydroxyacetone + phosphoenolpyruvate = dihydroxyacetone phosphate + pyruvate
- HMG1, Hydroxymethylglutaryl-CoA reductase (COG1257; EC 1.1.1.34): DACI_RS01435 (WP_012202226.1, 429 aa)
  (R)-mevalonate + 2 NADP(+) + CoA = (3S)-3-hydroxy-3-methylglutaryl-CoA + 2 NADPH + 2 H(+)
- Idi, Isopentenyldiphosphate isomerase (COG1443; EC 5.3.3.2): DACI_RS27245 (WP_012207185.1, 283 aa)
  isopentenyl diphosphate = dimethylallyl diphosphate
- LldD, Isopentenyl-diphosphate delta-isomerase (COG1304; EC 5.3.3.2): DACI_RS04025 (WP_043780577.1, 413 aa), DACI_RS06995 (WP_012203314.1, 411 aa), DACI_RS16850 (WP_012205184.1, 379 aa), DACI_RS23250 (WP_043782356.1, 375 aa), DACI_RS26760 (WP_012207092.1, 391 aa), DACI_RS29310 (WP_012207595.1, 415 aa)
  isopentenyl diphosphate = dimethylallyl diphosphate
- Dxr, 1-deoxy-D-xylulose 5-phosphate reductoisomerase (COG0743; EC 1.1.1.267): DACI_RS24965 (WP_012206741.1, 392 aa)
  2-C-methyl-D-erythritol 4-phosphate + NADP(+) = 1-deoxy-D-xylulose 5-phosphate + NADPH + H(+)
- IspA, Geranylgeranyl pyrophosphate synthase (COG0142; EC 2.5.1.10): DACI_RS11215 (WP_012204164.1, 316 aa), DACI_RS27760 (WP_034396917.1, 309 aa)
  isopentenyl diphosphate + (2E)-geranyl diphosphate = (2E,6E)-farnesyl diphosphate + diphosphate
- IspD, 2-C-methyl-D-erythritol 4-phosphate cytidylyltransferase (COG1211; EC 2.7.7.60): DACI_RS14280 (WP_043781478.1, 276 aa)
  2-C-methyl-D-erythritol 4-phosphate + CTP + H(+) = 4-CDP-2-C-methyl-D-erythritol + diphosphate
- IspE, 4-diphosphocytidyl-2-C-methyl-D-erythritol 2-phosphate synthase (COG1947; EC 2.7.1.148): DACI_RS27480 (WP_012207230.1, 287 aa)
  4-CDP-2-C-methyl-D-erythritol + ATP = 4-CDP-2-C-methyl-D-erythritol 2-phosphate + ADP + H(+)
- IspF, 2-C-methyl-D-erythritol 2,4-cyclodiphosphate synthase (COG0245; EC 4.6.1.12): DACI_RS14285 (WP_013803157.1, 159 aa)
  4-CDP-2-C-methyl-D-erythritol 2-phosphate = 2-C-methyl-D-erythritol 2,4-cyclic diphosphate + CMP
- IspG, 4-hydroxy-3-methylbut-2-enyl diphosphate synthase IspG/GcpE (COG0821; EC 1.17.7.1;EC 1.17.7.3): DACI_RS25375 (WP_012206818.1, 427 aa)
  (2E)-4-hydroxy-3-methylbut-2-enyl diphosphate + 2 oxidized [2Fe-2S]-[ferredoxin] + H2O = 2-C-methyl-D-erythritol 2,4-cyclic diphosphate + 2 reduced [2Fe-2S]-[ferredoxin] + H(+); (2E)-4-hydroxy-3-methylbut-2-enyl diphosphate + oxidized [flavodoxin] + H2O + 2 H(+) = 2-C-methyl-D-erythritol 2,4-cyclic diphosphate + reduced [flavodoxin]
- IspH, 4-Hydroxy-3-methylbut-2-enyl diphosphate reductase IspH (COG0761; EC 1.17.7.4): DACI_RS09490 (WP_012203831.1, 332 aa)
  (1) isopentenyl diphosphate + 2 oxidized [2Fe-2S]-[ferredoxin] + H2O = (2E)-4-hydroxy-3-methylbut-2-enyl diphosphate + 2 reduced [2Fe-2S]-[ferredoxin] + 2 H(+). (2) dimethylallyl diphosphate + 2 oxidized [2Fe-2S]-[ferredoxin] + H2O = (2E)-4-hydroxy-3-methylbut-2-enyl diphosphate + 2 reduced [2Fe-2S]-[ferredoxin] + 2 H(+)
Not found in this genome: GldA (COG0371), PksG (COG3425), ERG12 (COG1577), ERG8 (COG3890), MVD1 (COG3407)
